Organism: Secale cereale
Source: MapMan bin assignment (PLAZA 5.0)

Genes assigned to this bin (2):
- GWHGASIY000722
- GWHGASIY003267

MapMan bin: Protein biosynthesis > ribosome biogenesis > small ribosomal subunit (SSU) > SSU processome > pre-40S ribosomal subunit nuclear assembly > assembly factor (RRP5)
Identifier: 17.1.3.2.1.9
Parent bin: Protein biosynthesis > ribosome biogenesis > small ribosomal subunit (SSU) > SSU processome > pre-40S ribosomal subunit nuclear assembly
